Moraxella catarrhalis MC1
=========================

Carbohydrate-active enzymes of this genome, by CAZy family (locus or protein name [GenBank protein]).
Taxonomy ID: 480
Lineage: cellular organisms; Bacteria; Pseudomonadati; Pseudomonadota; Gammaproteobacteria; Moraxellales; Moraxellaceae; Moraxella
Glycoside Hydrolases (GH) in 5 proteins; GlycosylTransferases (GT) in 13 proteins; Carbohydrate Esterases (CE) in 1 proteins; Carbohydrate-Binding Modules (CBM) in 3 proteins

GH3
  SP69_01205 [AXT92774.1]
GH23
  SP69_06545 [AXT93710.1]
  SP69_03050 [AXT93104.1]
GH103
  SP69_00880 [AXT92719.1]
  SP69_04180 [AXT93302.1]
GT2+GT2
  SP69_04945 [AXT93439.1]
GT4
  SP69_04955 [AXT93441.1]
  SP69_04960 [AXT94101.1]
  SP69_04850 [AXT93421.1]
GT19
  SP69_05275 [AXT93495.1]
GT25
  SP69_04950 [AXT93440.1]
GT28
  SP69_01285 (MurG) [AXT92788.1]
GT30
  SP69_06230 [AXT93658.1]
GT32
  SP69_04965 [AXT93442.1]
GT51
  SP69_02035 [AXT92917.1]
  SP69_02820 [AXT93062.1]
  SP69_05250 [AXT93491.1]
GT119
  SP69_06945 [AXT93778.1]
CE11
  SP69_01995 [AXT92909.1]
CBM50
  SP69_06425 [AXT93688.1]
  SP69_05055 [AXT93457.1]
  SP69_06995 [AXT93787.1]